Organism: Ceraceosorus bombacis. Proteins placed by automatic annotation (unreviewed entries).

Sub-pathway: lanosterol from farnesyl diphosphate
Step 1 of 3: squalene synthase (EC 2.5.1.21). Genes: A0A0P1BBR3
  2 (2E,6E)-farnesyl diphosphate + NADH + H(+) = squalene + 2 diphosphate + NAD(+) [RHEA:32299]
  2 (2E,6E)-farnesyl diphosphate + NADPH + H(+) = squalene + 2 diphosphate + NADP(+) [RHEA:32295]
Step 2 of 3: squalene monooxygenase (EC 1.14.14.17). Genes: A0A0P1BHG6
  squalene + reduced [NADPH--hemoprotein reductase] + O2 = (S)-2,3-epoxysqualene + oxidized [NADPH--hemoprotein reductase] + H2O + H(+) [RHEA:25282]

Pathway: lanosterol biosynthesis (terpene metabolism) in Ceraceosorus bombacis.
